1,4-dihydroxy-2-naphthoate biosynthesis in Levilinea saccharolytica

Class: Quinol/quinone metabolism. Proteins placed by automatic annotation (unreviewed entries).

Other members. Genes: ADN01_12825 (A0A0P6XTH7)
